glycolysis II (from fructose 6-phosphate)

Organism: Zea mays P39
Source: MaizeGDB_E2P2_P39 E2P2 pathway table (computationally predicted pathway/genome database)

Identifier: PWY-5484
Pathway class: Glycolysis
Linked pathways: β-D-glucose 6-phosphate -> an [HPr protein]-Nπ-phospho-L-histidine [in] + D-glucopyranose [out] => D-glucopyranose 6-phosphate [in] + an [HPr]-L-histidine [in]; pyruvate -> pyruvate decarboxylation to acetyl CoA -> Amino Acid Biosynthesis; β-D-fructofuranose 6-phosphate -> D-allose degradation -> D-mannose degradation -> D-sorbitol degradation II
Evidence in the reference record: experimental

Summary (from the reference record of this pathway):
General Background Glycolysis, which was first studied as a pathway for the utilization of glucose, is one of the components of central metabolism, the other two being the pentose phosphate pathway and the TCA cycle. As such, its functioning is essential under all conditions of growth because it produces six (β-D-glucose-6-phosphate, D-fructose-6-phosphate, dihydroxyacetone phosphate, 3-phospho-D-glycerate, phosphoenolpyruvate, and pyruvate) of the 13 precursor metabolites that are the starting materials for the biosynthesis of building blocks for macromolecules and other needed small molecules. Glycolysis can be found, if at least in part, in all organisms. Glycolysis has evolved to fulfill two essential functions: i) it oxidizes hexoses to generate ATP, reductants and pyruvate, and ii) being an amphibolic pathway (pathway that involves both catabolism and anabolism), it can reversibly produce hexoses from various low-molecular weight molecules. Because various degradation pathways feed into glycolysis at many different points, glycolysis or portions of it run in the forward or reverse direction, depending on the carbon source being utilized, in order to satisfy the cell's need for precursor metabolites and energy. This switching of direction is possible because all but two of the enzymatic reactions comprising glycolysis are reversible, and the conversions catalyzed by the two exceptions are rendered functionally reversible by other enzymes (fructose-1,6-bisphosphatase and phosphoenolpyruvate synthetase) that catalyze different irreversible reactions flowing in the opposite direction. About This Pathway The standard glycolysis pathway (glycolysis I) depicts the sugar input into the pathway as glucose. However, the glycolysis pathway is utilized for the degradation of many different types of sugars. This partial depiction of the glycolysis pathway is used with substrates other than glucose, such as D-allose, L-sorbose, D-mannitol, D-sorbitol, D-mannose and sucrose, which are processed into D-fructose-6-phosphate. D-fructose-6-phosphate enters glycolysis and is processed to the end product pyruvate, which is often fermented further into fermentation products such as ethanol, lactate and acetate.

Reactions in order:
1. β-D-fructofuranose 1,6-bisphosphate + H2O => β-D-fructofuranose 6-phosphate + phosphate (EC 3.1.3.11; F16BDEPHOS-RXN; location: periplasm (sensu Gram-negative Bacteria), cytosol)
   enzyme: fructose-bisphosphatase, encoded by Zm00040ab012690, Zm00040ab156690, Zm00040ab229050, Zm00040ab371110, Zm00040ab414300
   follows step 2
2. ATP + β-D-fructofuranose 6-phosphate => H+ + ADP + β-D-fructofuranose 1,6-bisphosphate (EC 2.7.1.11; 6PFRUCTPHOS-RXN)
   enzyme: 6-phosphofructokinase, encoded by Zm00040ab005470, Zm00040ab043550, Zm00040ab051390, Zm00040ab106600, Zm00040ab128850, Zm00040ab134930, Zm00040ab164100, Zm00040ab185860, Zm00040ab288350, Zm00040ab302650, Zm00040ab312460, Zm00040ab355830, Zm00040ab359170, Zm00040ab372890, Zm00040ab400870, Zm00040ab415090, Zm00040ab452270
3. β-D-fructofuranose 1,6-bisphosphate <=> glycerone phosphate + D-glyceraldehyde 3-phosphate (EC 4.1.2.13; F16ALDOLASE-RXN)
   enzyme: fructose-bisphosphate aldolase, encoded by Zm00040ab045160, Zm00040ab134210, Zm00040ab154160, Zm00040ab183070, Zm00040ab214610, Zm00040ab356420, Zm00040ab388880, Zm00040ab410960, Zm00040ab427830, Zm00040ab434000
4. glycerone phosphate <=> D-glyceraldehyde 3-phosphate (EC 5.3.1.1; TRIOSEPISOMERIZATION-RXN)
   enzyme: triose-phosphate isomerase, encoded by Zm00040ab019320, Zm00040ab053890, Zm00040ab077520, Zm00040ab092600, Zm00040ab110810, Zm00040ab132190, Zm00040ab148200, Zm00040ab154280, Zm00040ab206680, Zm00040ab340460, Zm00040ab357740, Zm00040ab391360, Zm00040ab437690
5. D-glyceraldehyde 3-phosphate + phosphate + NAD+ <=> H+ + 3-phospho-D-glyceroyl phosphate + NADH (EC 1.2.1.12; GAPOXNPHOSPHN-RXN)
   enzyme: glyceraldehyde-3-phosphate dehydrogenase (phosphorylating), encoded by Zm00040ab056350, Zm00040ab086380, Zm00040ab184910, Zm00040ab196530, Zm00040ab221550, Zm00040ab248570, Zm00040ab263060, Zm00040ab279360, Zm00040ab301070, Zm00040ab451730
   follows step 3
6. 3-phospho-D-glyceroyl phosphate + ADP <=> 3-phospho-D-glycerate + ATP (EC 2.7.2.3; PHOSGLYPHOS-RXN)
   enzyme: phosphoglycerate kinase, encoded by Zm00040ab050060, Zm00040ab160780, Zm00040ab248400, Zm00040ab310440, Zm00040ab375570
7. 3-phospho-D-glycerate <=> 2-phospho-D-glycerate (EC 5.4.2.11; RXN-15513)
   enzyme: phosphoglycerate mutase (2,3-diphosphoglycerate-dependent), encoded by Zm00040ab020190, Zm00040ab095240, Zm00040ab134860, Zm00040ab181520, Zm00040ab207490, Zm00040ab332250
8. 3-phospho-D-glycerate <=> 2-phospho-D-glycerate (EC 5.4.2.12; 3PGAREARR-RXN)
   enzyme: phosphoglycerate mutase (2,3-diphosphoglycerate-independent), encoded by Zm00040ab002280, Zm00040ab016750, Zm00040ab038490, Zm00040ab131440, Zm00040ab147570, Zm00040ab159860, Zm00040ab216990, Zm00040ab392470, Zm00040ab436590, Zm00040ab460370
   follows step 6
9. 2-phospho-D-glycerate <=> phosphoenolpyruvate + H2O (EC 4.2.1.11; 2PGADEHYDRAT-RXN)
   enzyme: phosphopyruvate hydratase, encoded by Zm00040ab012640, Zm00040ab028690, Zm00040ab105860, Zm00040ab197720, Zm00040ab218340, Zm00040ab287550, Zm00040ab287560, Zm00040ab331770, Zm00040ab366760, Zm00040ab370100, Zm00040ab398120, Zm00040ab401930, Zm00040ab423060
   follows step 7
10. H+ + phosphoenolpyruvate + ADP => pyruvate + ATP (EC 2.7.1.40; PEPDEPHOS-RXN)
   enzyme: pyruvate kinase, encoded by Zm00040ab025600, Zm00040ab055390, Zm00040ab064330, Zm00040ab070240, Zm00040ab137320, Zm00040ab168110, Zm00040ab179410, Zm00040ab210140, Zm00040ab320660, Zm00040ab377280, Zm00040ab377300, Zm00040ab415270, Zm00040ab432030, Zm00040ab461870
   follows step 11
11. H2O + pyruvate + ATP <=> 2 H+ + phosphate + phosphoenolpyruvate + AMP (EC 2.7.9.2; PEPSYNTH-RXN)
   no enzyme is linked to this step in the database

Genes (103): Zm00040ab012690, Zm00040ab156690, Zm00040ab229050, Zm00040ab371110, Zm00040ab414300, Zm00040ab005470, Zm00040ab043550, Zm00040ab051390, Zm00040ab106600, Zm00040ab128850, Zm00040ab134930, Zm00040ab164100, Zm00040ab185860, Zm00040ab288350, Zm00040ab302650, Zm00040ab312460, Zm00040ab355830, Zm00040ab359170, Zm00040ab372890, Zm00040ab400870, Zm00040ab415090, Zm00040ab452270, Zm00040ab045160, Zm00040ab134210, Zm00040ab154160, Zm00040ab183070, Zm00040ab214610, Zm00040ab356420, Zm00040ab388880, Zm00040ab410960, Zm00040ab427830, Zm00040ab434000, Zm00040ab019320, Zm00040ab053890, Zm00040ab077520, Zm00040ab092600, Zm00040ab110810, Zm00040ab132190, Zm00040ab148200, Zm00040ab154280, Zm00040ab206680, Zm00040ab340460, Zm00040ab357740, Zm00040ab391360, Zm00040ab437690, Zm00040ab056350, Zm00040ab086380, Zm00040ab184910, Zm00040ab196530, Zm00040ab221550, Zm00040ab248570, Zm00040ab263060, Zm00040ab279360, Zm00040ab301070, Zm00040ab451730, Zm00040ab050060, Zm00040ab160780, Zm00040ab248400, Zm00040ab310440, Zm00040ab375570, Zm00040ab020190, Zm00040ab095240, Zm00040ab134860, Zm00040ab181520, Zm00040ab207490, Zm00040ab332250, Zm00040ab002280, Zm00040ab016750, Zm00040ab038490, Zm00040ab131440, Zm00040ab147570, Zm00040ab159860, Zm00040ab216990, Zm00040ab392470, Zm00040ab436590, Zm00040ab460370, Zm00040ab012640, Zm00040ab028690, Zm00040ab105860, Zm00040ab197720, Zm00040ab218340, Zm00040ab287550, Zm00040ab287560, Zm00040ab331770, Zm00040ab366760, Zm00040ab370100, Zm00040ab398120, Zm00040ab401930, Zm00040ab423060, Zm00040ab025600, Zm00040ab055390, Zm00040ab064330, Zm00040ab070240, Zm00040ab137320, Zm00040ab168110, Zm00040ab179410, Zm00040ab210140, Zm00040ab320660, Zm00040ab377280, Zm00040ab377300, Zm00040ab415270, Zm00040ab432030, Zm00040ab461870
